A KEGG organism pathway
Organism: Pseudomonas cannabina pv. alisalensis (Prokaryotes > Bacteria > other Gammaproteobacteria > Pseudomonas)
Genes are placed on KEGG's reference pathway by orthology. The organism may not use every step.

## Reactions
  D-Glucose 1-phosphate => dTDP-glucose. dTTP + D-Glucose 1-phosphate <=> Diphosphate + dTDP-glucose (R02328, EC 2.7.7.24). Catalysed by glucose-1-phosphate thymidylyltransferase: rfbA (JGS08_05080).
  dTDP-glucose => dTDP-4-oxo-6-deoxy-D-glucose. dTDP-glucose <=> dTDP-4-oxo-6-deoxy-D-glucose + H2O (R06513, EC 4.2.1.46). Catalysed by dTDP-glucose 4,6-dehydratase: rfbB (JGS08_05090), rfbB (JGS08_25785).

## Compounds on the reference map, across all species
D-Glucose 1-phosphate; dTDP-glucose; dTDP-4-amino-4,6-dideoxy-D-glucose; Acarbose; dTDP-4-oxo-6-deoxy-D-glucose; Validamycin A; 2-epi-5-epi-Valiolone; 2-epi-5-epi-Valiolone 7-phosphate; 5-epi-Valiolone 7-phosphate; 5-epi-Valiolone; 2-Keto-5-epi-valiolone; Valienone; Valienone 7-phosphate; Salbostatin; Cetoniacytone A; Validoxylamine A; alpha-D-Sedoheptulopyranose 7-phosphate; Acarbose 7IV-phosphate; 5-epi-Valiolol 7-phosphate; 1-epi-Valienol 7-phosphate; 1,7-Diphospho-1-epi-valienol; NDP-1-epi-valienol 7-phosphate; dTDP-acarviose-7-phosphate; 1-epi-Valienol 1-phosphate; NDP-1-epi-valienol; Salbostatin 6'-phosphate; Validamine 7-phosphate; Validone 7-phosphate; Validoxylamine A 7'-phosphate; 2-Amino-5-epi-valiolone; 2-Aminovalienone; Cetoniacytone B; Validamycin B; Valienol 1-phosphate; GDP-valienol; Valienol 7-phosphate

This pathway is Acarbose and validamycin biosynthesis - Pseudomonas cannabina pv. alisalensis.
KEGG pathway pcab00525
Class: Metabolism > Biosynthesis of other secondary metabolites

## Related pathways
  Pentose phosphate pathway; Amino sugar and nucleotide sugar metabolism
